L-phenylalanine degradation in Rhodnius neglectus

Class: Amino-acid degradation. Proteins placed by automatic annotation (unreviewed entries).

Sub-pathway: acetoacetate and fumarate from L-phenylalanine
Step 2 of 6: tyrosine transaminase (EC 2.6.1.5); aromatic-amino-acid transaminase (EC 2.6.1.57). Genes: A0A0P4VRR3
  L-tyrosine + 2-oxoglutarate = 3-(4-hydroxyphenyl)pyruvate + L-glutamate [RHEA:15093]
Step 4 of 6: homogentisate 1,2-dioxygenase (EC 1.13.11.5). Genes: A0A0P4W1B3
  homogentisate + O2 = 4-maleylacetoacetate + H(+) [RHEA:15449]
Step 5 of 6: maleylacetoacetate isomerase (EC 5.2.1.2); glutathione transferase (EC 2.5.1.18). Genes: A0A0P4VS84
  4-maleylacetoacetate = 4-fumarylacetoacetate [RHEA:14817]
  RX + glutathione = an S-substituted glutathione + a halide anion + H(+) [RHEA:16437]
Step 6 of 6: fumarylacetoacetase (EC 3.7.1.2). Genes: A0A0N7Z961
  4-fumarylacetoacetate + H2O = acetoacetate + fumarate + H(+) [RHEA:10244]
